MapMan bin: Cell cycle organisation > mitosis and meiosis > metaphase to anaphase transition > Anaphase-Promoting Complex/Cyclosome (APC/C)-dependent ubiquitination > APC/C E3 ubiquitin protein ligase complex > arc lamp subcomplex > component APC7
Species: Allium sativum
Database: MapMan bin assignment (PLAZA 5.0)
Identifier: 13.3.3.1.1.2.3
Parent bin: Cell cycle organisation > mitosis and meiosis > metaphase to anaphase transition > Anaphase-Promoting Complex/Cyclosome (APC/C)-dependent ubiquitination > APC/C E3 ubiquitin protein ligase complex > arc lamp subcomplex

Genes assigned to this bin (1):
- Asa4G01235
